Organism: Pisum sativum
Source: MapMan bin assignment (PLAZA 5.0)

Genes assigned to this bin (3):
- Psat0s5298g0040
- Psat1g029120
- Psat0s8631g0040

MapMan bin: Polyamine metabolism > cadaverine biosynthesis > lysine decarboxylase
Identifier: 8.3.1
Parent bin: Polyamine metabolism > cadaverine biosynthesis
